MapMan bin: Protein biosynthesis > ribosome biogenesis > large ribosomal subunit (LSU) > LSU processome > pre-60S ribosomal subunit nuclear assembly
Species: Tripterygium wilfordii
Database: MapMan bin assignment (PLAZA 5.0)
Identifier: 17.1.2.2.1
Parent bin: Protein biosynthesis > ribosome biogenesis > large ribosomal subunit (LSU) > LSU processome
Child terms with annotated genes: Protein biosynthesis > ribosome biogenesis > large ribosomal subunit (LSU) > LSU processome > pre-60S ribosomal subunit nuclear assembly > assembly factor (SSF1) (1); Protein biosynthesis > ribosome biogenesis > large ribosomal subunit (LSU) > LSU processome > pre-60S ribosomal subunit nuclear assembly > PES-BOP1-WDR12 (PeBoW) complex (4); Protein biosynthesis > ribosome biogenesis > large ribosomal subunit (LSU) > LSU processome > pre-60S ribosomal subunit nuclear assembly > ARPF2-ARRS1 assembly complex (3); Protein biosynthesis > ribosome biogenesis > large ribosomal subunit (LSU) > LSU processome > pre-60S ribosomal subunit nuclear assembly > assembly factor (NLE) (2); Protein biosynthesis > ribosome biogenesis > large ribosomal subunit (LSU) > LSU processome > pre-60S ribosomal subunit nuclear assembly > assembly factor (RID3) (3); Protein biosynthesis > ribosome biogenesis > large ribosomal subunit (LSU) > LSU processome > pre-60S ribosomal subunit nuclear assembly > regulatory GTPase (NOG1) (1); Protein biosynthesis > ribosome biogenesis > large ribosomal subunit (LSU) > LSU processome > pre-60S ribosomal subunit nuclear assembly > regulatory GTPase (NUG2) (2); Protein biosynthesis > ribosome biogenesis > large ribosomal subunit (LSU) > LSU processome > pre-60S ribosomal subunit nuclear assembly > assembly factor (NOP4) (1); Protein biosynthesis > ribosome biogenesis > large ribosomal subunit (LSU) > LSU processome > pre-60S ribosomal subunit nuclear assembly > assembly factor (NSA1) (2); Protein biosynthesis > ribosome biogenesis > large ribosomal subunit (LSU) > LSU processome > pre-60S ribosomal subunit nuclear assembly > assembly factor (RPF1) (1); Protein biosynthesis > ribosome biogenesis > large ribosomal subunit (LSU) > LSU processome > pre-60S ribosomal subunit nuclear assembly > assembly factor (EBP2) (2); Protein biosynthesis > ribosome biogenesis > large ribosomal subunit (LSU) > LSU processome > pre-60S ribosomal subunit nuclear assembly > assembly factor (NOP16) (1); Protein biosynthesis > ribosome biogenesis > large ribosomal subunit (LSU) > LSU processome > pre-60S ribosomal subunit nuclear assembly > assembly factor (NOP15) (1); Protein biosynthesis > ribosome biogenesis > large ribosomal subunit (LSU) > LSU processome > pre-60S ribosomal subunit nuclear assembly > assembly factor (SMO4) (1); Protein biosynthesis > ribosome biogenesis > large ribosomal subunit (LSU) > LSU processome > pre-60S ribosomal subunit nuclear assembly > regulatory GTPase (NUG1/NSN1) (2)

Protein biosynthesis > ribosome biogenesis > large ribosomal subunit (LSU) > LSU processome > pre-60S ribosomal subunit nuclear assembly > assembly factor (SSF1) (1):
TWI59G0801

Protein biosynthesis > ribosome biogenesis > large ribosomal subunit (LSU) > LSU processome > pre-60S ribosomal subunit nuclear assembly > PES-BOP1-WDR12 (PeBoW) complex (4):
- TWI23G0224
- TWI32G0965
- TWI34G1701
- TWI56G0312

Protein biosynthesis > ribosome biogenesis > large ribosomal subunit (LSU) > LSU processome > pre-60S ribosomal subunit nuclear assembly > ARPF2-ARRS1 assembly complex (3):
- TWI74G1514
- TWI34G0257
- TWI32G0547

Protein biosynthesis > ribosome biogenesis > large ribosomal subunit (LSU) > LSU processome > pre-60S ribosomal subunit nuclear assembly > assembly factor (NLE) (2):
- TWI32G0899
- TWI34G0860

Protein biosynthesis > ribosome biogenesis > large ribosomal subunit (LSU) > LSU processome > pre-60S ribosomal subunit nuclear assembly > assembly factor (RID3) (3):
TWI39G1032, TWI39G0399, TWI36G1206

Protein biosynthesis > ribosome biogenesis > large ribosomal subunit (LSU) > LSU processome > pre-60S ribosomal subunit nuclear assembly > regulatory GTPase (NOG1) (1):
TWI34G1958

Protein biosynthesis > ribosome biogenesis > large ribosomal subunit (LSU) > LSU processome > pre-60S ribosomal subunit nuclear assembly > regulatory GTPase (NUG2) (2):
TWI53G0481, TWI73G0301

Protein biosynthesis > ribosome biogenesis > large ribosomal subunit (LSU) > LSU processome > pre-60S ribosomal subunit nuclear assembly > assembly factor (NOP4) (1):
- TWI75G0911

Protein biosynthesis > ribosome biogenesis > large ribosomal subunit (LSU) > LSU processome > pre-60S ribosomal subunit nuclear assembly > assembly factor (NSA1) (2):
TWI14G0260, TWI39G1139

Protein biosynthesis > ribosome biogenesis > large ribosomal subunit (LSU) > LSU processome > pre-60S ribosomal subunit nuclear assembly > assembly factor (RPF1) (1):
TWI09G0903

Protein biosynthesis > ribosome biogenesis > large ribosomal subunit (LSU) > LSU processome > pre-60S ribosomal subunit nuclear assembly > assembly factor (EBP2) (2):
TWI14G0513 TWI23G0331

Protein biosynthesis > ribosome biogenesis > large ribosomal subunit (LSU) > LSU processome > pre-60S ribosomal subunit nuclear assembly > assembly factor (NOP16) (1):
TWI14G0013

Protein biosynthesis > ribosome biogenesis > large ribosomal subunit (LSU) > LSU processome > pre-60S ribosomal subunit nuclear assembly > assembly factor (NOP15) (1):
TWI38G0710

Protein biosynthesis > ribosome biogenesis > large ribosomal subunit (LSU) > LSU processome > pre-60S ribosomal subunit nuclear assembly > assembly factor (SMO4) (1):
TWI56G0434

Protein biosynthesis > ribosome biogenesis > large ribosomal subunit (LSU) > LSU processome > pre-60S ribosomal subunit nuclear assembly > regulatory GTPase (NUG1/NSN1) (2):
- TWI18G0354
- TWI36G0757
